Organism: Mus musculus (translated from human by orthology)
Modification: phosphorylation
Evidence: text mining, prediction, high-throughput screens or automatic expansion of pathway diagrams; not curated as such by hand; the effect may be indirect

Proteins and sites reported downstream:
Tifa: Thr9 [REACH, Sparser; PMID 27658039, 28811347]

Upstream protein: Stam2
Protein name: Signal transducing adapter molecule 2